Methylamine degradation in Pedobacter jejuensis

Class: One-carbon metabolism. Proteins placed by automatic annotation (unreviewed entries).

Other members. Genes: D7004_13215 (A0A3N0BTT6)
